Glycine biosynthesis in Methylovorus glucosotrophus SIP3-4

Class: Amino-acid biosynthesis. Proteins placed by automatic annotation (unreviewed entries).

Sub-pathway: glycine from L-serine
Step 1 of 1: glycine hydroxymethyltransferase (EC 2.1.2.1). Genes: glyA (Msip34_0832, C6XC05)
  (6R)-5,10-methylene-5,6,7,8-tetrahydrofolate + glycine + H2O = (6S)-5,6,7,8-tetrahydrofolate + L-serine [RHEA:15481]
